A KEGG organism pathway
Organism: Paraburkholderia caribensis (Prokaryotes > Bacteria > Betaproteobacteria > Paraburkholderia)
The steps and any description are KEGG's general ones. This genome's genes are matched to them by orthology.

Reaction sequence 1
Step 1: Betaine => N,N-Dimethylglycine. Betaine + NADH + H+ + Oxygen <=> N,N-Dimethylglycine + NAD+ + Formaldehyde + H2O (R13016, EC 1.14.13.251). Catalysed by glycine betaine monooxygenase A: K788_0002721, K788_0007258; glycine betaine monooxygenase B: K788_0007257, K788_0002722.
Step 2: N,N-Dimethylglycine => Sarcosine. N,N-Dimethylglycine + 2 Oxidized ferredoxin + H2O <=> Sarcosine + Formaldehyde + 2 Reduced ferredoxin + 2 H+ (R13028, EC 1.5.7.3). Catalysed by N,N-dimethylglycine/sarcosine dehydrogenase: K788_0002717; N,N-dimethylglycine/sarcosine dehydrogenase ferredoxin subunit: K788_0002718; N,N-dimethylglycine/sarcosine catabolism electron transfer flavoprotein subunit alpha: K788_0002719; N,N-dimethylglycine/sarcosine catabolism electron transfer flavoprotein subunit beta: K788_0002720.
Step 3: Sarcosine => Glycine. Sarcosine + H2O + Oxygen <=> Glycine + Formaldehyde + Hydrogen peroxide (R00610, EC 1.5.3.1). Catalysed by sarcosine oxidase, subunit alpha: K788_0008488, K788_0001587; sarcosine oxidase, subunit beta: K788_00042510, K788_0001589; sarcosine oxidase, subunit delta: K788_0008489, K788_0001588; sarcosine oxidase, subunit gamma: K788_0001586, K788_0008487. Alternatively: Sarcosine + Tetrahydrofolate + Oxygen <=> Glycine + 5,10-Methylenetetrahydrofolate + Hydrogen peroxide (R12967, EC 1.5.3.24). Catalysed by sarcosine oxidase, subunit alpha: K788_0008488, K788_0001587; sarcosine oxidase, subunit beta: K788_00042510, K788_0001589; sarcosine oxidase, subunit delta: K788_0008489, K788_0001588; sarcosine oxidase, subunit gamma: K788_0001586, K788_0008487. Alternatively: Sarcosine + 2 Oxidized ferredoxin + H2O <=> Glycine + Formaldehyde + 2 Reduced ferredoxin + 2 H+ (R13029, EC 1.5.7.3). Catalysed by N,N-dimethylglycine/sarcosine dehydrogenase: K788_0002717; N,N-dimethylglycine/sarcosine dehydrogenase ferredoxin subunit: K788_0002718; N,N-dimethylglycine/sarcosine catabolism electron transfer flavoprotein subunit alpha: K788_0002719; N,N-dimethylglycine/sarcosine catabolism electron transfer flavoprotein subunit beta: K788_0002720.
Step 4: Glycine <=> L-Serine. 5,10-Methylenetetrahydrofolate + Glycine + H2O <=> Tetrahydrofolate + L-Serine (R00945, EC 2.1.2.1). Catalysed by glycine hydroxymethyltransferase: K788_0004914, K788_0002691, K788_0002714, K788_0007058, K788_0001573.
Step 5: L-Serine => Pyruvate. L-Serine <=> Pyruvate + Ammonia (R00220, EC 4.3.1.17, 4.3.1.19). Catalysed by L-serine dehydratase: K788_00042515, K788_0003639; threonine dehydratase: K788_0002031, K788_0004407, K788_0008403, K788_0000264; L-serine/L-threonine ammonia-lyase: K788_0003176.

Reaction sequence 2
Step 1: L-Aspartate => 4-Phospho-L-aspartate. ATP + L-Aspartate <=> ADP + 4-Phospho-L-aspartate (R00480, EC 2.7.2.4). Catalysed by aspartate kinase: K788_0005648, K788_0003720.
Step 2: 4-Phospho-L-aspartate => L-Aspartate 4-semialdehyde. L-Aspartate 4-semialdehyde + Orthophosphate + NADP+ <=> 4-Phospho-L-aspartate + NADPH + H+ (R02291, EC 1.2.1.11). Catalysed by aspartate-semialdehyde dehydrogenase: K788_0005650, K788_0000962.
Step 3: L-Aspartate 4-semialdehyde <=> L-Homoserine. L-Homoserine + NAD+ <=> L-Aspartate 4-semialdehyde + NADH + H+ (R01773, EC 1.1.1.3). Catalysed by homoserine dehydrogenase: K788_0002581. Alternatively: L-Homoserine + NADP+ <=> L-Aspartate 4-semialdehyde + NADPH + H+ (R01775, EC 1.1.1.3). Catalysed by homoserine dehydrogenase: K788_0002581.
Step 4: L-Homoserine => O-Phospho-L-homoserine. ATP + L-Homoserine <=> ADP + O-Phospho-L-homoserine (R01771, EC 2.7.1.39). Catalysed by homoserine kinase type II: K788_0001011.
Step 5: O-Phospho-L-homoserine => L-Threonine. O-Phospho-L-homoserine + H2O <=> L-Threonine + Orthophosphate (R01466, EC 4.2.3.1). Catalysed by threonine synthase: K788_0002582.

Reaction sequence 3
Step 1: Ectoine => N(alpha)-Acetyl-L-2,4-diaminobutyrate. Ectoine + H2O <=> N(alpha)-Acetyl-L-2,4-diaminobutyrate (R09800, EC 3.5.4.44). Catalysed by ectoine hydrolase: K788_0000262.
Step 2: N(alpha)-Acetyl-L-2,4-diaminobutyrate => L-2,4-Diaminobutanoate. N(alpha)-Acetyl-L-2,4-diaminobutyrate + H2O <=> L-2,4-Diaminobutanoate + Acetate (R09801, EC 3.5.1.125). Catalysed by N2-acetyl-L-2,4-diaminobutanoate deacetylase: K788_0000261.
Step 3: L-2,4-Diaminobutanoate => L-Aspartate 4-semialdehyde. L-Glutamate + L-Aspartate 4-semialdehyde <=> 2-Oxoglutarate + L-2,4-Diaminobutanoate (R06977, EC 2.6.1.76). Catalysed by L-2,4-diaminobutyrate transaminase: K788_0000258.
Step 4: L-Aspartate 4-semialdehyde => L-Aspartate. L-Aspartate 4-semialdehyde + NAD+ + H2O <=> L-Aspartate + NADH + H+ (R09805, EC 1.2.1.-). Catalysed by aspartate-semialdehyde dehydrogenase: K788_0000259.

Reaction sequence 4
Step 1: 3-Phospho-D-glycerate <=> 3-Phosphonooxypyruvate. 3-Phospho-D-glycerate + NAD+ <=> 3-Phosphonooxypyruvate + NADH + H+ (R01513, EC 1.1.1.95). Catalysed by D-3-phosphoglycerate dehydrogenase / 2-oxoglutarate reductase: K788_0003516, K788_0000470.
Step 2: 3-Phosphonooxypyruvate <=> O-Phospho-L-serine. O-Phospho-L-serine + 2-Oxoglutarate <=> 3-Phosphonooxypyruvate + L-Glutamate (R04173, EC 2.6.1.52). Catalysed by phosphoserine aminotransferase: K788_0003377.
Step 3: O-Phospho-L-serine => L-Serine. O-Phospho-L-serine + H2O <=> L-Serine + Orthophosphate (R00582, EC 3.1.3.3). Catalysed by phosphoserine phosphatase: K788_0007980.

Reaction sequence 5
Step 1: Choline => Betaine aldehyde. Choline + Acceptor <=> Betaine aldehyde + Reduced acceptor (R01025, EC 1.1.99.1). Catalysed by choline dehydrogenase: K788_0003126.
Step 2: Betaine aldehyde => Betaine. Betaine aldehyde + NAD+ + H2O <=> Betaine + NADH + 2 H+ (R02565, EC 1.2.1.8). Catalysed by betaine-aldehyde dehydrogenase: K788_0003125. Alternatively: Betaine aldehyde + NADP+ + H2O <=> Betaine + NADPH + 2 H+ (R02566, EC 1.2.1.8). Catalysed by betaine-aldehyde dehydrogenase: K788_0003125.

Reaction sequence 6
Step 1: Glycine + Lipoylprotein <=> [Protein]-S8-aminomethyldihydrolipoyllysine + CO2 (R03425, EC 1.4.4.2). Catalysed by glycine cleavage system P protein (glycine dehydrogenase): K788_0003641.
Step 2: [Protein]-S8-aminomethyldihydrolipoyllysine + Tetrahydrofolate <=> Dihydrolipoylprotein + 5,10-Methylenetetrahydrofolate + Ammonia (R04125, EC 2.1.2.10). Catalysed by glycine cleavage system T protein (aminomethyltransferase): K788_0001541, K788_0001529, K788_0003643.
Step 3: Dihydrolipoylprotein => Lipoylprotein. Dihydrolipoylprotein + NAD+ <=> Lipoylprotein + NADH + H+ (R03815, EC 1.8.1.4). Catalysed by dihydrolipoyl dehydrogenase: K788_0002417, K788_0007470, K788_0002812.
Step 4: From the substrate of step 2: Glycine + Tetrahydrofolate => Ammonia + 5,10-Methylenetetrahydrofolate. Glycine + Tetrahydrofolate + NAD+ <=> 5,10-Methylenetetrahydrofolate + Ammonia + CO2 + NADH + H+ (R01221, EC 1.4.1.27). Catalysed by glycine cleavage system P protein (glycine dehydrogenase): K788_0003641; dihydrolipoyl dehydrogenase: K788_0002417, K788_0007470, K788_0002812; glycine cleavage system T protein (aminomethyltransferase): K788_0001541, K788_0001529, K788_0003643; glycine cleavage system H protein: K788_0003642.

Further reactions
5-Hydroxyectoine <=> (2S,3S)-2-Acetamido-3-hydroxy-4-aminobutyrate. 5-Hydroxyectoine + H2O <=> (2S,3S)-2-Acetamido-3-hydroxy-4-aminobutyrate (R13638, EC 3.5.4.44). Catalysed by ectoine hydrolase: K788_0000262.
(2S,3S)-2-Acetamido-3-hydroxy-4-aminobutyrate => 4-Amino-L-allothreonine. (2S,3S)-2-Acetamido-3-hydroxy-4-aminobutyrate + H2O <=> 4-Amino-L-allothreonine + Acetate (R13639, EC 3.5.1.125). Catalysed by N2-acetyl-L-2,4-diaminobutanoate deacetylase: K788_0000261.
L-Threonine <=> Glycine. L-Threonine <=> Glycine + Acetaldehyde (R00751, EC 4.1.2.48). Catalysed by threonine aldolase: K788_0000083, K788_0005637.
Glycine <=> L-2-Amino-3-oxobutanoic acid. Acetyl-CoA + Glycine <=> CoA + L-2-Amino-3-oxobutanoic acid (R00371, EC 2.3.1.29). Catalysed by glycine C-acetyltransferase: K788_0000734.
Glycine <=> Glyoxylate. Glycine + 2-Oxoglutarate <=> Glyoxylate + L-Glutamate (R00372, EC 2.6.1.44). Catalysed by alanine-glyoxylate transaminase / serine-glyoxylate transaminase / serine-pyruvate transaminase: K788_0000842, K788_0001574, K788_0004944.
Creatine => Sarcosine. Creatine + H2O <=> Sarcosine + Urea (R01566, EC 3.5.3.3). Catalysed by creatinase: K788_0002690.
Glycine <=> L-Allothreonine. L-Allothreonine <=> Glycine + Acetaldehyde (R06171, EC 4.1.2.48). Catalysed by threonine aldolase: K788_0000083, K788_0005637.
L-Allothreonine => L-2-Amino-3-oxobutanoic acid. L-Allothreonine + NADP+ <=> L-2-Amino-3-oxobutanoic acid + NADPH + H+ (R10851, EC 1.1.1.381). Catalysed by 3-hydroxy acid dehydrogenase / malonic semialdehyde reductase: K788_0004913.
L-Threonine => 2-Oxobutanoate. L-Threonine <=> 2-Oxobutanoate + Ammonia (R00996, EC 4.3.1.19). Catalysed by threonine dehydratase: K788_0002031, K788_0004407, K788_0008403, K788_0000264; L-serine/L-threonine ammonia-lyase: K788_0003176.
L-Threonine => L-2-Amino-3-oxobutanoic acid. L-Threonine + NAD+ <=> L-2-Amino-3-oxobutanoic acid + NADH + H+ (R01465, EC 1.1.1.103). Catalysed by threonine 3-dehydrogenase: K788_0000735.
L-Serine <=> Hydroxypyruvate. L-Serine + Pyruvate <=> Hydroxypyruvate + L-Alanine (R00585, EC 2.6.1.51). Catalysed by alanine-glyoxylate transaminase / serine-glyoxylate transaminase / serine-pyruvate transaminase: K788_0000842, K788_0001574, K788_0004944.
L-Serine <=> Glycine. L-Serine + Glyoxylate <=> Hydroxypyruvate + Glycine (R00588, EC 2.6.1.45). Catalysed by alanine-glyoxylate transaminase / serine-glyoxylate transaminase / serine-pyruvate transaminase: K788_0000842, K788_0001574, K788_0004944.
L-Serine <=> D-Serine (R00589, EC 5.1.1.10). Catalysed by amino-acid racemase: K788_0006535.
L-Serine => Phosphatidylserine. CDP-diacylglycerol + L-Serine <=> CMP + Phosphatidylserine (R01800, EC 2.7.8.8). Catalysed by CDP-diacylglycerol---serine O-phosphatidyltransferase: K788_0007424, K788_0008167.
L-Serine => L-Tryptophan. L-Serine + Indoleglycerol phosphate <=> L-Tryptophan + D-Glyceraldehyde 3-phosphate + H2O (R02722, EC 4.2.1.20). Catalysed by tryptophan synthase alpha chain: K788_0000968; tryptophan synthase beta chain: K788_0000966.
D-Glycerate <=> Hydroxypyruvate. D-Glycerate + NAD+ <=> Hydroxypyruvate + NADH + H+ (R01388, EC 1.1.1.29, 1.1.1.81). Catalysed by glycerate dehydrogenase: K788_0000424, K788_00003165, K788_0001575; glyoxylate/hydroxypyruvate/2-ketogluconate reductase: K788_0003883, K788_0001840, K788_0005525; glyoxylate/hydroxypyruvate reductase: K788_0006271, K788_0004158.
D-Glycerate <=> Hydroxypyruvate. D-Glycerate + NADP+ <=> Hydroxypyruvate + NADPH + H+ (R01392, EC 1.1.1.79, 1.1.1.81). Catalysed by glyoxylate/hydroxypyruvate/2-ketogluconate reductase: K788_0003883, K788_0001840, K788_0005525; glyoxylate/hydroxypyruvate reductase: K788_0006271, K788_0004158.
D-Glycerate => 2-Phospho-D-glycerate. D-Glycerate + ATP <=> 2-Phospho-D-glycerate + ADP (R08572, EC 2.7.1.165). Catalysed by glycerate 2-kinase: K788_0004425.
2-Phospho-D-glycerate <=> 3-Phospho-D-glycerate (R01518, EC 5.4.2.11). Catalysed by 2,3-bisphosphoglycerate-dependent phosphoglycerate mutase: K788_0004077; 2,3-bisphosphoglycerate-dependent phosphoglycerate mutase: K788_0004794.

Compounds on the reference map, across all species
CO2; Ammonia; Pyruvate; Glycine; Glyoxylate; L-Aspartate; L-Serine; L-Tryptophan; L-Cysteine; Tetrahydrofolate; 2-Oxobutanoate; Choline; 5,10-Methylenetetrahydrofolate; Hydroxypyruvate; L-Threonine; 3-Phospho-D-glycerate; Sarcosine; D-Glycerate; L-Homoserine; Creatine; 5-Aminolevulinate; L-Aspartate 4-semialdehyde; Methylglyoxal; Betaine aldehyde; Guanidinoacetate; 2-Phospho-D-glycerate; Betaine; D-Serine; 1,3-Diaminopropane; O-Phospho-L-serine; N,N-Dimethylglycine; O-Phospho-L-homoserine; [Protein]-S8-aminomethyldihydrolipoyllysine; Aminoacetone; Lipoylprotein; L-Cystathionine; Phosphatidylserine; Dihydrolipoylprotein; 4-Phospho-L-aspartate; (R)-1-Aminopropan-2-ol; 3-Phosphonooxypyruvate; L-2,4-Diaminobutanoate; L-2-Amino-3-oxobutanoic acid; L-Allothreonine; Ectoine; N(gamma)-Acetyldiaminobutyrate; 5-Hydroxyectoine; N(alpha)-Acetyl-L-2,4-diaminobutyrate

The pathway described above: Glycine, serine and threonine metabolism - Paraburkholderia caribensis
KEGG pathway bcai00260
Class: Metabolism > Amino acid metabolism

Serine is derived from 3-phospho-D-glycerate, an intermediate of glycolysis, and glycine is derived from serine. Threonine is an essential amino acid, which animals cannot synthesize. In bacteria and plants, threonine is derived from aspartate.

Modules complete in this genome
Serine biosynthesis, glycerate-3P => serine (M00020)
Threonine biosynthesis, aspartate => homoserine => threonine (M00018)
Betaine biosynthesis, choline => betaine (M00555)
Glycine cleavage system (M00621)
Betaine degradation, bacteria, betaine => pyruvate (M00975)
Ectoine degradation, ectoine => aspartate (M00919)

Related pathways
Glycolysis / Gluconeogenesis; Citrate cycle (TCA cycle); Purine metabolism; Alanine, aspartate and glutamate metabolism; Cysteine and methionine metabolism; Valine, leucine and isoleucine biosynthesis; Lysine biosynthesis; Arginine and proline metabolism; Cyanoamino acid metabolism; D-Amino acid metabolism; Glycerophospholipid metabolism; Sphingolipid metabolism; Pyruvate metabolism; Glyoxylate and dicarboxylate metabolism; Propanoate metabolism; Methane metabolism; Porphyrin metabolism; Sulfur metabolism
